Organism: Penicillium antarcticum. Proteins placed by automatic annotation (unreviewed entries).

Member: 2-methoxy-6-polyprenyl-1,4-benzoquinol methylase (EC 2.1.1.201). Genes: COQ5 (PENANT_c030G01301, A0A1V6PW56)
  a 2-methoxy-6-(all-trans-polyprenyl)benzene-1,4-diol + S-adenosyl-L-methionine = a 5-methoxy-2-methyl-3-(all-trans-polyprenyl)benzene-1,4-diol + S-adenosyl-L-homocysteine + H(+) [RHEA:28286]
Member: 3-demethylubiquinol 3-O-methyltransferase (EC 2.1.1.64); polyprenyldihydroxybenzoate methyltransferase (EC 2.1.1.114). Genes: COQ3 (PENANT_c029G08554, A0A1V6PXP4)
  a 3-demethylubiquinol + S-adenosyl-L-methionine = a ubiquinol + S-adenosyl-L-homocysteine + H(+) [RHEA:44380]
  a 3-demethylubiquinone + S-adenosyl-L-methionine = a ubiquinone + S-adenosyl-L-homocysteine [RHEA:81215]
  a 3,4-dihydroxy-5-(all-trans-polyprenyl)benzoate + S-adenosyl-L-methionine = a 4-hydroxy-3-methoxy-5-(all-trans-polyprenyl)benzoate + S-adenosyl-L-homocysteine + H(+) [RHEA:44452]
Member: 4-hydroxybenzoate polyprenyltransferase (EC 2.5.1.39). Genes: PENANT_c010G03153 (A0A1V6Q8D3)
  an all-trans-polyprenyl diphosphate + 4-hydroxybenzoate = a 4-hydroxy-3-(all-trans-polyprenyl)benzoate + diphosphate [RHEA:44504]
Member: 3-demethoxyubiquinol 3-hydroxylase (EC 1.14.99.60). Genes: COQ7 (PENANT_c024G07903, A0A1V6PYW3)
  a 5-methoxy-2-methyl-3-(all-trans-polyprenyl)benzene-1,4-diol + AH2 + O2 = a 3-demethylubiquinol + A + H2O [RHEA:50908]
Member: 4-hydroxy-3-methoxy-5-polyprenylbenzoate decarboxylase (EC 4.1.1.130). Genes: COQ4 (PENANT_c031G04981, A0A1V6PUV0)
  a 4-hydroxy-3-methoxy-5-(all-trans-polyprenyl)benzoate + H(+) = a 2-methoxy-6-(all-trans-polyprenyl)phenol + CO2 [RHEA:81179]
Member: 4-hydroxy-3-polyprenylbenzoate 5-hydroxylase (EC 1.14.15.45); 2-methoxy-6-polyprenylphenol 4-hydroxylase (EC 1.14.15.46). Genes: COQ6 (PENANT_c001G03193, A0A1V6QN41)
  a 4-hydroxy-3-(all-trans-polyprenyl)benzoate + 2 reduced [2Fe-2S]-[ferredoxin] + O2 + 2 H(+) = a 3,4-dihydroxy-5-(all-trans-polyprenyl)benzoate + 2 oxidized [2Fe-2S]-[ferredoxin] + H2O [RHEA:81195]
  a 2-methoxy-6-(all-trans-polyprenyl)phenol + 2 reduced [2Fe-2S]-[ferredoxin] + O2 + 2 H(+) = a 2-methoxy-6-(all-trans-polyprenyl)benzene-1,4-diol + 2 oxidized [2Fe-2S]-[ferredoxin] + H2O [RHEA:81183]
Other members. Genes: PENANT_c001G06157 (A0A1V6QQ86)

Pathway: ubiquinone biosynthesis (cofactor biosynthesis) in Penicillium antarcticum.
